Organism: Thermodesulfovibrio aggregans. Proteins placed by automatic annotation (unreviewed entries).

Member: lipid IVA 3-deoxy-D-manno-octulosonic acid transferase (EC 2.4.99.12). Genes: TAGGR_11310 (A0A0U9HPW0)
  lipid IVA (E. coli) + CMP-3-deoxy-beta-D-manno-octulosonate = alpha-Kdo-(2->6)-lipid IVA (E. coli) + CMP + H(+) [RHEA:28066]

Pathway: LPS core biosynthesis (bacterial outer membrane biogenesis) in Thermodesulfovibrio aggregans.
